Organism: Solanum tuberosum
Source: MapMan bin assignment (Mercator4 v7, UniTato)

Genes assigned to this bin (1):
- Soltu.DM.12G000010

MapMan bin: Protein homeostasis > proteolysis > cysteine peptidase activities > Phytocalpain-type calcium-activated protease *(DEK1)
Identifier: 19.3.1.2
Parent bin: Protein homeostasis > proteolysis > cysteine peptidase activities
